# Dnal1
Organism: Mus musculus (translated from human by orthology)
Evidence: text mining, prediction, high-throughput screens or automatic expansion of pathway diagrams; not curated as such by hand
Identifier: Q05A62
Protein name: Dynein axonemal light chain 1

Text-mined or predicted regulation:
1. Transcription factors without a cited paper, each regulates transcription of Dnal1: Cebpa, Ctcf, Esr1, Ets1, Fos, Foxa1, Gata3, Hnf4a, Mitf, Stat1, Tfap2c [PAZAR, DoRothEA confidence D]